Chromatin organisation > nucleosome remodeling > INO80 chromatin remodeling complex > component IES6
Chara braunii, MapMan bin assignment (PLAZA 5.0)

Identifier: 12.4.3.4
Parent bin: Chromatin organisation > nucleosome remodeling > INO80 chromatin remodeling complex

Genes assigned to this bin (1):
- CBR_g12196
